A KEGG organism pathway
Organism: Manis javanica (Malayan pangolin) (Eukaryotes > Animals > Mammals > Pholidota)
Derived from the reference map by orthology, which does not show that the pathway is active here.

Interactions and regulation (reference wiring, genes placed by orthology):
  Key: -> activation, -| inhibition, => induced expression, =| repressed expression, --- binding, -+- dissociation, ..> indirect effect, -/- lost interaction, ... state change.
  CDH1 -> CTNNB1
  CTNNB1 is linked to CTNNA3/CTNNA1 and ARHGAP10 (relation type not given)
  ARHGAP10 -> ACTB/ACTG1
  CBL ubiquitinates MET
  MET phosphorylates GAB1
  GAB1 -> PIK3R2 group (PIK3R2, PIK3R1, PIK3R3, PIK3CD, PIK3CB, PIK3CA); CRK/CRKL
  PIK3R2 group -> CDC42
  CDC42 -> WASL
  WASL -> ACTR2 group (ACTR2, ACTR3B, ACTR3, ARPC5, ARPC5L, ARPC4, ARPC3, ARPC1B, ARPC1A, ARPC2)
  ACTR2 group -> ACTB/ACTG1
  CRK/CRKL -> DOCK1
  DOCK1 -> RAC1
  RAC1 -> WASF1/WASF2
  WASF1/WASF2 -> ACTR2 group
  SRC -> HCLS1; PTK2
  HCLS1 -> DNM1/DNM3/DNM2
  PTK2 -> BCAR1
  BCAR1 phosphorylates PXN
  PXN -> ACTB/ACTG1
  FN1 -> ITGA5/ITGB1/118970953 [ITGB1]
  ITGA5/ITGB1/118970953 [ITGB1] -> ILK
  ILK phosphorylates PXN
  ARHGEF26 -> RHOG/108403317 [RHOG]
  RHOG/108403317 [RHOG] -> ELMO1/ELMO2/ELMO3
  ELMO1/ELMO2/ELMO3 -> DOCK1
  RHOA -> ACTB/ACTG1
  VCL -> ACTB/ACTG1

Genes:
  PIK3CD (108390365): phosphatidylinositol 4,5-bisphosphate 3-kinase catalytic subunit delta isoform isoform X1 [K00922; EC 2.7.1.153]
  PIK3CB (108400388): phosphatidylinositol 4,5-bisphosphate 3-kinase catalytic subunit beta isoform isoform X3 [K00922; EC 2.7.1.153]
  PIK3CA (108406544): phosphatidylinositol 4,5-bisphosphate 3-kinase catalytic subunit alpha isoform [K00922; EC 2.7.1.153]
  DNM1 (108384685): dynamin-1 isoform X1 [K01528; EC 3.6.5.5]
  DNM3 (108386920): dynamin-3 [K01528; EC 3.6.5.5]
  CTNNB1 (108387548): catenin beta-1 [K02105]
  PIK3R2 (108383561): phosphatidylinositol 3-kinase regulatory subunit beta [K02649]
  PIK3R1 (108390475): phosphatidylinositol 3-kinase regulatory subunit alpha isoform X2 [K02649]
  PIK3R3 (108395975): phosphatidylinositol 3-kinase regulatory subunit gamma isoform X2 [K02649]
  RAC1 (108407595): ras-related C3 botulinum toxin substrate 1 isoform X1 [K04392]
  CDC42 (108391531): cell division control protein 42 homolog isoform X1 [K04393]
  CRK (108394533): adapter molecule crk isoform X1 [K04438]
  CRKL (108408988): crk-like protein [K04438]
  RHOA (108383250): transforming protein RhoA [K04513]
  CLTA (108405236): clathrin light chain A isoform X1 [K04644]
  CLTB (108402199): clathrin light chain B isoform X1 [K04645]
  CLTC (108398504): clathrin heavy chain 1 isoform X1 [K04646]
  CLTCL1 (108406863): LOW QUALITY PROTEIN: clathrin heavy chain 2 [K04646]
  CBL (108409307): E3 ubiquitin-protein ligase CBL isoform X1 [K04707; EC 2.3.2.27]
  MET (108399322): hepatocyte growth factor receptor isoform X1 [K05099; EC 2.7.10.1]
  CDH1 (108404941): cadherin-1 isoform X1 [K05689]
  CTNNA3 (108385661): catenin alpha-3 isoform X1 [K05691]
  CTNNA1 (108405115): catenin alpha-1 [K05691]
  ACTB (108399416): actin, cytoplasmic 1 [K05692]
  ACTG1 (108409874): actin, cytoplasmic 2 [K05692]
  VCL (108398761): vinculin isoform X1 [K05700]
  SRC (108401592): proto-oncogene tyrosine-protein kinase Src isoform X1 [K05704; EC 2.7.10.2]
  FN1 (108407058): fibronectin isoform X1 [K05717]
  ITGB1 (108397161): integrin beta-1 isoform X1 [K05719]
  118970953: integrin beta-1-like [K05719]
  PTK2 (108394624): focal adhesion kinase 1 isoform X1 [K05725; EC 2.7.10.2]
  BCAR1 (108396170): breast cancer anti-estrogen resistance protein 1 isoform X3 [K05726]
  WASF2 (108406564): actin-binding protein WASF2 [K05748]
  WASF1 (108401289): actin-binding protein WASF1 isoform X1 [K05753]
  ARPC5 (108394254): actin-related protein 2/3 complex subunit 5 [K05754]
  ARPC5L (108394598): actin-related protein 2/3 complex subunit 5-like protein [K05754]
  ARPC4 (108407971): actin-related protein 2/3 complex subunit 4 [K05755]
  ARPC3 (108400555): actin-related protein 2/3 complex subunit 3 [K05756]
  ARPC1B (108403141): actin-related protein 2/3 complex subunit 1B [K05757]
  ARPC1A (108403142): actin-related protein 2/3 complex subunit 1A isoform X2 [K05757]
  ARPC2 (108387363): actin-related protein 2/3 complex subunit 2 isoform X1 [K05758]
  PXN (108397691): paxillin isoform X1 [K05760]
  HCLS1 (108407295): hematopoietic lineage cell-specific protein [K06106]
  ILK (108384232): scaffold protein ILK [K06272; EC 2.7.11.1]
  CAV1 (108399323): caveolin-1 isoform X1 [K06278]
  SHC1 (108407280): SHC-transforming protein 1 isoform X1 [K06279]
  118972101: SHC-transforming protein 1 [K06279]
  ITGA5 (108408507): integrin alpha-5 isoform X1 [K06484]
  RHOG (108400541): rho-related GTP-binding protein RhoG [K07863]
  108403317: rho-related GTP-binding protein RhoG-like [K07863]
  GAB1 (108409341): GRB2-associated-binding protein 1 isoform X6 [K09593]
  ELMO1 (108403664): engulfment and cell motility protein 1 isoform X1 [K12366]
  CAV2 (108399324): caveolin-2 isoform X1 [K12958]
  118973391: caveolin-2-like [K12958]
  CAV3 (108401772): caveolin-3 [K12959]
  DOCK1 (108408449): dedicator of cytokinesis protein 1 isoform X1 [K13708]
  MAD2L2 (108385726): mitotic spindle assembly checkpoint protein MAD2B isoform X1 [K13728]
  ARHGAP10 (108399441): rho GTPase-activating protein 10 isoform X1 [K13736]
  SEPTIN1 (108404502): septin 1 [K13737]
  CD2AP (108393486): CD2-associated protein [K13738]
  ARHGEF26 (108401992): rho guanine nucleotide exchange factor 26 [K13744]
  SEPTIN9 (108385391): septin-9 isoform X5 [K16938]
  SEPTIN3 (108387116): neuronal-specific septin-3 isoform X5 [K16938]
  SEPTIN12 (108387696): septin-12 isoform X2 [K16938]
  SEPTIN8 (108390067): septin-8 isoform X1 [K16939]
  SEPTIN11 (108403058): septin-11 isoform X7 [K16939]
  SEPTIN6 (108407056): septin-6 isoform X1 [K16939]
  SEPTIN2 (108399788): septin-2 [K16942]
  ACTR2 (108392338): actin-related protein 2 isoform X1 [K17260]
  SHC2 (108391745): SHC-transforming protein 2 isoform X2 [K17447]
  SHC3 (108394387): SHC-transforming protein 3 isoform X1 [K17448]
  SHC4 (108402352): SHC-transforming protein 4 [K17449]
  ACTR3B (108390404): actin-related protein 3B isoform X1 [K18584]
  ACTR3 (108392183): actin-related protein 3 [K18584]
  ELMO2 (108392896): engulfment and cell motility protein 2 [K18985]
  ELMO3 (108390348): engulfment and cell motility protein 3 [K19241]
  DNM2 (108398205): dynamin-2 isoform X1 [K23484; EC 3.6.5.5]
  WASL (108392259): actin nucleation-promoting factor WASL isoform X2 [K23612]

The pathway described above: Bacterial invasion of epithelial cells - Manis javanica (Malayan pangolin)
KEGG pathway mjv05100
Class: Human Diseases > Infectious disease: bacterial
